One subsystem of AGORA2 Micrococcus luteus 1058 MLUT, a genome-scale metabolic model of Micrococcus luteus 1058 MLUT, version 2.01: 8 reactions and 9 genes.
Reactions are grouped by the subsystem they have in other AGORA2 strains.

reaction | equation | compartment | EC | gene rule | PMID
acetyl-CoA C-acyltransferase (butanoyl-CoA) (r) | Acetyl-CoA + Butanoyl-CoA <-> 3-Oxohexanoyl-CoA + CoA | cytoplasm | 2.3.1.16 | Micrococcus_luteus_1058_MLUT__.RAST.CDS.835 or Micrococcus_luteus_1058_MLUT__.RAST.CDS.611 or Micrococcus_luteus_1058_MLUT__.RAST.CDS.1430 or Micrococcus_luteus_1058_MLUT__.RAST.CDS.633 or Micrococcus_luteus_1058_MLUT__.RAST.CDS.1166 or Micrococcus_luteus_1058_MLUT__.RAST.CDS.835 or Micrococcus_luteus_1058_MLUT__.RAST.CDS.611 or Micrococcus_luteus_1058_MLUT__.RAST.CDS.1166 or Micrococcus_luteus_1058_MLUT__.RAST.CDS.633 or Micrococcus_luteus_1058_MLUT__.RAST.CDS.1430 | -
acetyl-CoA C-acyltransferase (hexanoyl-CoA) (r) | Acetyl-CoA + Hexanoyl-CoA (n-C6:0CoA) <-> 3-Oxooctanoyl-CoA + CoA | cytoplasm | 2.3.1.16 | Micrococcus_luteus_1058_MLUT__.RAST.CDS.611 or Micrococcus_luteus_1058_MLUT__.RAST.CDS.835 or Micrococcus_luteus_1058_MLUT__.RAST.CDS.633 or Micrococcus_luteus_1058_MLUT__.RAST.CDS.1166 or Micrococcus_luteus_1058_MLUT__.RAST.CDS.1430 | -
acetyl-CoA C-acyltransferase (octanoyl-CoA) (r) | Acetyl-CoA + Octanoyl-CoA (n-C8:0CoA) <-> 3-Oxodecanoyl-CoA + CoA | cytoplasm | 2.3.1.16 | Micrococcus_luteus_1058_MLUT__.RAST.CDS.1430 or Micrococcus_luteus_1058_MLUT__.RAST.CDS.633 or Micrococcus_luteus_1058_MLUT__.RAST.CDS.1166 or Micrococcus_luteus_1058_MLUT__.RAST.CDS.835 or Micrococcus_luteus_1058_MLUT__.RAST.CDS.611 | -
acetyl-CoA C-acyltransferase (decanoyl-CoA) (r) | Acetyl-CoA + Decanoyl-CoA (n-C10:0CoA) <-> 3-Oxododecanoyl-CoA + CoA | cytoplasm | 2.3.1.16 | Micrococcus_luteus_1058_MLUT__.RAST.CDS.611 or Micrococcus_luteus_1058_MLUT__.RAST.CDS.835 or Micrococcus_luteus_1058_MLUT__.RAST.CDS.1430 or Micrococcus_luteus_1058_MLUT__.RAST.CDS.633 or Micrococcus_luteus_1058_MLUT__.RAST.CDS.1166 | -
acetyl-CoA C-acyltransferase (dodecanoyl-CoA) (r) | Acetyl-CoA + Dodecanoyl-CoA (n-C12:0CoA) <-> 3-Oxotetradecanoyl-CoA + CoA | cytoplasm | 2.3.1.16 | Micrococcus_luteus_1058_MLUT__.RAST.CDS.1430 or Micrococcus_luteus_1058_MLUT__.RAST.CDS.1166 or Micrococcus_luteus_1058_MLUT__.RAST.CDS.633 or Micrococcus_luteus_1058_MLUT__.RAST.CDS.835 or Micrococcus_luteus_1058_MLUT__.RAST.CDS.611 | -
acetyl-CoA C-acyltransferase (tetradecanoyl-CoA) (r) | Acetyl-CoA + Tetradecanoyl-CoA (n-C14:0CoA) <-> 3-oxopalmitoyl-CoA(4-) + CoA | cytoplasm | 2.3.1.16 | Micrococcus_luteus_1058_MLUT__.RAST.CDS.835 or Micrococcus_luteus_1058_MLUT__.RAST.CDS.611 or Micrococcus_luteus_1058_MLUT__.RAST.CDS.1430 or Micrococcus_luteus_1058_MLUT__.RAST.CDS.633 or Micrococcus_luteus_1058_MLUT__.RAST.CDS.1166 | -
Acetyl Coenzyme A Acp Transacylase | acyl carrier protein + Acetyl-CoA <-> Acetyl-ACP + CoA | cytoplasm | 2.3.1.38 | (Micrococcus_luteus_1058_MLUT__.RAST.CDS.206 or Micrococcus_luteus_1058_MLUT__.RAST.CDS.1057) and Micrococcus_luteus_1058_MLUT__.RAST.CDS.204 | -
Malonyl Coenzyme A-Acp Transacylase | acyl carrier protein + Malonyl-CoA <-> CoA + Malonyl-[acyl-carrier protein] | cytoplasm | 2.3.1.85 | Micrococcus_luteus_1058_MLUT__.RAST.CDS.203 | -

Subsystem: Fatty acid oxidation